Fatty acids biosynthesis in Maioricimonas rarisocia Mal4

Genome GCF_007747795.1 (Planctomycetota); 14 of 15 orthologous groups present.

- AccA, Acetyl-CoA carboxylase alpha subunit (COG0825; EC 6.4.1.2): Mal4_RS06570 (WP_145367740.1, 333 aa)
  hydrogencarbonate + acetyl-CoA + ATP = malonyl-CoA + ADP + phosphate + H(+)
- AccB, Biotin carboxyl carrier protein (COG0511): Mal4_RS06950 (WP_145367867.1, 615 aa), Mal4_RS13925 (WP_145369818.1, 165 aa)
- AccD, Acetyl-CoA carboxylase beta subunit (COG0777; EC 6.4.1.2): Mal4_RS05055 (WP_145367379.1, 284 aa)
  hydrogencarbonate + acetyl-CoA + ATP = malonyl-CoA + ADP + phosphate + H(+)
- FabD, Malonyl CoA-acyl carrier protein transacylase (COG0331; EC 2.3.1.39): Mal4_RS10870 (WP_145369240.1, 303 aa)
  holo-[ACP] + malonyl-CoA = malonyl-[ACP] + CoA
- FabH, 3-oxoacyl-[acyl-carrier-protein] synthase III (COG0332; EC 2.3.1.41;EC 2.3.1.180): Mal4_RS10410 (WP_261343056.1, 333 aa), Mal4_RS21295 (WP_145371160.1, 360 aa), Mal4_RS28195 (WP_145372866.1, 352 aa)
  a fatty acyl-[ACP] + malonyl-[ACP] + H(+) = a 3-oxoacyl-[ACP] + holo-[ACP] + CO2; malonyl-[ACP] + acetyl-CoA + H(+) = 3-oxobutanoyl-[ACP] + CO2 + CoA
- FabG, 3-oxoacyl-[acyl-carrier-protein] reductase (COG1028; EC 1.1.1.100): Mal4_RS00550 (WP_145366527.1, 262 aa), Mal4_RS03250 (WP_145367050.1, 270 aa), Mal4_RS04350 (WP_145367253.1, 260 aa), Mal4_RS06480 (WP_231746730.1, 280 aa), Mal4_RS06620 (WP_197444166.1, 265 aa), Mal4_RS07050 (WP_145367901.1, 255 aa), Mal4_RS10175 (WP_145368989.1, 252 aa), Mal4_RS10265 (WP_145369022.1, 257 aa), Mal4_RS13605 (WP_145369761.1, 250 aa), Mal4_RS13950 (WP_145369822.1, 243 aa), Mal4_RS14660 (WP_145369953.1, 260 aa), Mal4_RS15255 (WP_145370066.1, 263 aa), Mal4_RS19750 (WP_145370880.1, 250 aa), Mal4_RS22915 (WP_145371617.1, 276 aa), Mal4_RS23565 (WP_145371785.1, 254 aa), Mal4_RS24155 (WP_145371894.1, 244 aa), Mal4_RS27590 (WP_145372617.1, 267 aa), Mal4_RS28345 (WP_145372946.1, 278 aa), Mal4_RS28385 (WP_145372965.1, 264 aa)
  a (3R)-hydroxyacyl-[ACP] + NADP(+) = a 3-oxoacyl-[ACP] + NADPH + H(+)
- FabA, 3-hydroxymyristoyl/3-hydroxydecanoyl-[acyl carrier protein] dehydratase (COG0764; EC 4.2.1.59): Mal4_RS13020 (WP_145369655.1, 145 aa), Mal4_RS15225 (WP_145370060.1, 185 aa), Mal4_RS19745 (WP_145370879.1, 163 aa), Mal4_RS19760 (WP_145370882.1, 169 aa), Mal4_RS23750 (WP_145371819.1, 168 aa)
  a (3R)-hydroxyacyl-[ACP] = a (2E)-enoyl-[ACP] + H2O
- FabI, Enoyl-[acyl-carrier-protein] reductase (COG0623; EC 1.3.1.9): Mal4_RS11175 (WP_145369319.1, 270 aa), Mal4_RS11720 (WP_145369418.1, 273 aa)
  a 2,3-saturated acyl-[ACP] + NAD(+) = a (2E)-enoyl-[ACP] + NADH + H(+)
- FabB, 3-oxoacyl-[acyl-carrier-protein] synthase (COG0304; EC 2.3.1.41): Mal4_RS04520 (WP_145367284.1, 436 aa), Mal4_RS04525 (WP_145367285.1, 415 aa), Mal4_RS10190 (WP_145368995.1, 419 aa), Mal4_RS12645 (WP_145369586.1, 423 aa), Mal4_RS18320 (WP_145370615.1, 420 aa), Mal4_RS19765 (WP_145370883.1, 427 aa), Mal4_RS24445 (WP_145371950.1, 430 aa)
  a fatty acyl-[ACP] + malonyl-[ACP] + H(+) = a 3-oxoacyl-[ACP] + holo-[ACP] + CO2
- PaaJ, Acetyl-CoA acetyltransferase (COG0183; EC 2.3.1.9): Mal4_RS18720 (WP_145370690.1, 439 aa)
  2 acetyl-CoA = acetoacetyl-CoA + CoA
- FadB, 3-hydroxyacyl-CoA dehydrogenase (COG1250; EC 1.1.1.35): Mal4_RS18715 (WP_145370689.1, 725 aa)
  a (3S)-3-hydroxyacyl-CoA + NAD(+) = a 3-oxoacyl-CoA + NADH + H(+)
- CaiD, Enoyl-CoA hydratase/carnithine racemase (COG1024; EC 4.2.1.17;EC 4.2.1.149): Mal4_RS14910 (WP_145369997.1, 268 aa), Mal4_RS18715 (WP_145370689.1, 725 aa)
  (1) a 4-saturated-(3S)-3-hydroxyacyl-CoA = a (3E)-enoyl-CoA + H2O. (2) a (3S)-3-hydroxyacyl-CoA = a (2E)-enoyl-CoA + H2O; (R)-carnitinyl-CoA = crotonobetainyl-CoA + H2O
- CaiA, Acyl-CoA dehydrogenase (COG1960; EC 1.3.99.-): Mal4_RS09160 (WP_145368509.1, 397 aa), Mal4_RS18710 (WP_145370688.1, 645 aa)
- AcpP, Acyl carrier protein (COG0236): Mal4_RS04530 (WP_145367286.1, 78 aa), Mal4_RS12650 (WP_145369587.1, 87 aa), Mal4_RS19755 (WP_145370881.1, 129 aa), Mal4_RS29430 (WP_145371787.1, 3306 aa)
Not found in this genome: AccC (COG0439)
